Glycolysis / Gluconeogenesis - Acanthaster planci (crown-of-thorns starfish)
KEGG pathway aplc00010
Organism: Acanthaster planci (crown-of-thorns starfish) (Eukaryotes > Animals > other Deuterostomes > Echinoderms)
Genes are placed on KEGG's reference pathway by orthology. The organism may not use every step.
Class: Metabolism > Carbohydrate metabolism

[Glycolysis (Embden-Meyerhof pathway), glucose => pyruvate (module M00001, complete in this genome)]
1. alpha-D-Glucose => alpha-D-Glucose 6-phosphate. ATP + alpha-D-Glucose <=> ADP + alpha-D-Glucose 6-phosphate (R01786, EC 2.7.1.1). Catalysed by hexokinase: 110979928, gck (110983098). Alternatively: alpha-D-Glucose + ADP <=> alpha-D-Glucose 6-phosphate + AMP (R09085, EC 2.7.1.147). Catalysed by ADP-dependent glucokinase: 110982882, adpgk (110987693).
2. alpha-D-Glucose 6-phosphate <=> D-Fructose 6-phosphate (R13199, EC 5.3.1.9). Catalysed by glucose-6-phosphate isomerase: 110980122.
3. D-Fructose 6-phosphate => D-Fructose 1,6-bisphosphate. ATP + D-Fructose 6-phosphate <=> ADP + D-Fructose 1,6-bisphosphate (R00756, EC 2.7.1.11). Catalysed by 6-phosphofructokinase 1: 110979578.
4. D-Fructose 1,6-bisphosphate <=> Glycerone phosphate + D-Glyceraldehyde 3-phosphate (R01068, EC 4.1.2.13). Catalysed by fructose-bisphosphate aldolase, class I: 110976983.
5. Glycerone phosphate <=> D-Glyceraldehyde 3-phosphate. D-Glyceraldehyde 3-phosphate <=> Glycerone phosphate (R01015, EC 5.3.1.1). Catalysed by triosephosphate isomerase (TIM): 110979122.
6. D-Glyceraldehyde 3-phosphate <=> 3-Phospho-D-glyceroyl phosphate. D-Glyceraldehyde 3-phosphate + Orthophosphate + NAD+ <=> 3-Phospho-D-glyceroyl phosphate + NADH + H+ (R01061, EC 1.2.1.12). Catalysed by glyceraldehyde 3-phosphate dehydrogenase (phosphorylating): 110985127.
7. 3-Phospho-D-glyceroyl phosphate <=> 3-Phospho-D-glycerate. ATP + 3-Phospho-D-glycerate <=> ADP + 3-Phospho-D-glyceroyl phosphate (R01512, EC 2.7.2.3). Catalysed by phosphoglycerate kinase: 110980434.
8. 3-Phospho-D-glycerate <=> 2-Phospho-D-glycerate. 2-Phospho-D-glycerate <=> 3-Phospho-D-glycerate (R01518, EC 5.4.2.12). Catalysed by 2,3-bisphosphoglycerate-independent phosphoglycerate mutase: 110981255.
9. 2-Phospho-D-glycerate <=> Phosphoenolpyruvate. 2-Phospho-D-glycerate <=> Phosphoenolpyruvate + H2O (R00658, EC 4.2.1.11). Catalysed by enolase 1/2/3: 110978965; enolase 4: eno4 (110990349).
10. Phosphoenolpyruvate => Pyruvate. ATP + Pyruvate <=> ADP + Phosphoenolpyruvate (R00200, EC 2.7.1.40). Catalysed by pyruvate kinase: LOC110987278 (110987278).

[Gluconeogenesis, oxaloacetate => fructose-6P (module M00003, complete in this genome)]
1. Oxaloacetate => Phosphoenolpyruvate. GTP + Oxaloacetate <=> GDP + Phosphoenolpyruvate + CO2 (R00431, EC 4.1.1.32). Catalysed by phosphoenolpyruvate carboxykinase (GTP): 110980089, 110980090. Alternatively: ITP + Oxaloacetate <=> IDP + Phosphoenolpyruvate + CO2 (R00726, EC 4.1.1.32). Catalysed by phosphoenolpyruvate carboxykinase (GTP): 110980089, 110980090.
2. Phosphoenolpyruvate <=> 2-Phospho-D-glycerate. Reaction R00658 (110978965, eno4), as in step 9 of module M00001.
3. 2-Phospho-D-glycerate <=> 3-Phospho-D-glycerate. Reaction R01518 (110981255), as in step 8 of module M00001.
4. 3-Phospho-D-glycerate <=> 3-Phospho-D-glyceroyl phosphate. Reaction R01512 (110980434), as in step 7 of module M00001.
5. 3-Phospho-D-glyceroyl phosphate <=> D-Glyceraldehyde 3-phosphate. Reaction R01061 (110985127), as in step 6 of module M00001.
6. D-Glyceraldehyde 3-phosphate <=> Glycerone phosphate. Reaction R01015 (110979122), as in step 5 of module M00001.
7. Glycerone phosphate + D-Glyceraldehyde 3-phosphate <=> D-Fructose 1,6-bisphosphate. Reaction R01068 (110976983), as in step 4 of module M00001.
8. D-Fructose 1,6-bisphosphate => D-Fructose 6-phosphate. D-Fructose 1,6-bisphosphate + H2O <=> D-Fructose 6-phosphate + Orthophosphate (R00762, EC 3.1.3.11). Catalysed by fructose-1,6-bisphosphatase I: 110987124, 110987921.

[Pyruvate oxidation, pyruvate => acetyl-CoA (module M00307, complete in this genome)]
1. Pyruvate + Thiamin diphosphate => 2-(alpha-Hydroxyethyl)thiamine diphosphate. Pyruvate + Thiamin diphosphate <=> 2-(alpha-Hydroxyethyl)thiamine diphosphate + CO2 (R00014, EC 1.2.4.1). Catalysed by pyruvate dehydrogenase E1 component subunit alpha: 110974400; pyruvate dehydrogenase E1 component subunit beta: pdhb (110986929).
2. 2-(alpha-Hydroxyethyl)thiamine diphosphate + Enzyme N6-(lipoyl)lysine <=> [Dihydrolipoyllysine-residue acetyltransferase] S-acetyldihydrolipoyllysine + Thiamin diphosphate (R03270, EC 1.2.4.1). Catalysed by pyruvate dehydrogenase E1 component subunit alpha: 110974400; pyruvate dehydrogenase E1 component subunit beta: pdhb.
3. [Dihydrolipoyllysine-residue acetyltransferase] S-acetyldihydrolipoyllysine <=> Acetyl-CoA + Enzyme N6-(dihydrolipoyl)lysine. Acetyl-CoA + Enzyme N6-(dihydrolipoyl)lysine <=> CoA + [Dihydrolipoyllysine-residue acetyltransferase] S-acetyldihydrolipoyllysine (R02569, EC 2.3.1.12). Catalysed by pyruvate dehydrogenase E2 component (dihydrolipoyllysine-residue acetyltransferase): dlat (110975296).
- Alternative to steps 1-3: Pyruvate => Acetyl-CoA. Pyruvate + CoA + NAD+ <=> Acetyl-CoA + CO2 + NADH + H+ (R00209, EC 1.2.1.104). Catalysed by pyruvate dehydrogenase E1 component subunit alpha: 110974400; pyruvate dehydrogenase E1 component subunit beta: pdhb; dihydrolipoyl dehydrogenase: dld (110983680); pyruvate dehydrogenase E2 component (dihydrolipoyllysine-residue acetyltransferase): dlat.
4. Enzyme N6-(dihydrolipoyl)lysine <=> Enzyme N6-(lipoyl)lysine. Enzyme N6-(dihydrolipoyl)lysine + NAD+ <=> Enzyme N6-(lipoyl)lysine + NADH + H+ (R07618, EC 1.8.1.4). Catalysed by dihydrolipoyl dehydrogenase: dld.

[Further reactions]
- alpha-D-Glucose <=> beta-D-Glucose (R01602, EC 5.1.3.3). Catalysed by aldose 1-epimerase: 110985012.
- beta-D-Glucose => beta-D-Glucose 6-phosphate. ATP + beta-D-Glucose <=> ADP + beta-D-Glucose 6-phosphate (R01600, EC 2.7.1.1). Catalysed by hexokinase: 110979928, gck.
- beta-D-Glucose <=> beta-D-Glucose 6-phosphate. beta-D-Glucose + ADP <=> beta-D-Glucose 6-phosphate + AMP (R09086, EC 2.7.1.147). Catalysed by ADP-dependent glucokinase: 110982882, adpgk.
- alpha-D-Glucose 6-phosphate => alpha-D-Glucose. alpha-D-Glucose 6-phosphate + H2O <=> alpha-D-Glucose + Orthophosphate (R01788, EC 3.1.3.9). Catalysed by glucose-6-phosphatase: 110987779.
- alpha-D-Glucose 6-phosphate <=> beta-D-Glucose 6-phosphate (R02739, EC 5.1.3.15, 5.3.1.9). Catalysed by glucose-6-phosphate 1-epimerase: 110987576; glucose-6-phosphate isomerase: 110980122.
- alpha-D-Glucose 6-phosphate <=> beta-D-Fructose 6-phosphate (R02740, EC 5.3.1.9). Catalysed by glucose-6-phosphate isomerase: 110980122.
- 2,3-Bisphospho-D-glycerate => 2-Phospho-D-glycerate. 2,3-Bisphospho-D-glycerate + H2O <=> 2-Phospho-D-glycerate + Orthophosphate (R09532, EC 3.1.3.80). Catalysed by multiple inositol-polyphosphate phosphatase / 2,3-bisphosphoglycerate 3-phosphatase: LOC110973933 (110973933), LOC110977508 (110977508).
- Acetate => Acetyl-CoA. ATP + Acetate + CoA <=> AMP + Diphosphate + Acetyl-CoA (R00235, EC 6.2.1.1). Catalysed by acetyl-CoA synthetase: 110979053, acss1 (110981579).
- Acetaldehyde <=> Acetate. Acetaldehyde + NAD+ + H2O <=> Acetate + NADH + H+ (R00710, EC 1.2.1.3). Catalysed by aldehyde dehydrogenase (NAD+): 110980365, 110987489, 110991022, aldh16a1 (110991213); aldehyde dehydrogenase family 9 member A1: LOC110988120 (110988120); aldehyde dehydrogenase family 7 member A1: aldh7a1 (110981183).
- (S)-Lactate <=> Pyruvate. (S)-Lactate + NAD+ <=> Pyruvate + NADH + H+ (R00703, EC 1.1.1.27). Catalysed by L-lactate dehydrogenase: 110976729.
- Ethanol <=> Acetaldehyde. Ethanol + NAD+ <=> Acetaldehyde + NADH + H+ (R00754, EC 1.1.1.1). Catalysed by S-(hydroxymethyl)glutathione dehydrogenase / alcohol dehydrogenase: adh5 (110977545); alcohol dehydrogenase, propanol-preferring: 110987005, 110988023, 110988280.
- D-Glucose 1-phosphate <=> alpha-D-Glucose 6-phosphate (R00959, EC 5.4.2.2). Catalysed by phosphoglucomutase: LOC110989373 (110989373); phosphoglucomutase / phosphopentomutase: 110979809.

[Other genes on the map]
- pdhx (110974948): pyruvate dehydrogenase protein X component, mitochondrial-like [K13997]

[Modules complete in this genome]
- Glycolysis, core module involving three-carbon compounds (M00002)
- Gluconeogenesis, oxaloacetate => fructose-6P (M00003)
- Glycolysis (Embden-Meyerhof pathway), glucose => pyruvate (M00001)
- Pyruvate oxidation, pyruvate => acetyl-CoA (M00307)
